CDP-diacylglycerol biosynthesis in Oribacterium parvum ACB1

Class: Phospholipid metabolism. Proteins placed by automatic annotation (unreviewed entries).

Sub-pathway: CDP-diacylglycerol from sn-glycerol 3-phosphate
Step 3 of 3: phosphatidate cytidylyltransferase (EC 2.7.7.41). Genes: HMPREF9625_00460 (G9WM77)
  a 1,2-diacyl-sn-glycero-3-phosphate + CTP + H(+) = a CDP-1,2-diacyl-sn-glycerol + diphosphate [RHEA:16229]
